# DNA damage response > photoreactivation > class II photolyase (PHR1)

Organism: Setaria italica
Source: MapMan bin assignment (PLAZA 5.0)

Genes assigned to this bin (1):
- Seita.9G281600

Identifier: 14.9.2
Parent bin: DNA damage response > photoreactivation
